# Protein biosynthesis > organelle machinery > plastidial ribosome > large ribosomal subunit proteome > component psRPL4

Organism: Trifolium pratense
Source: MapMan bin assignment (PLAZA 5.0)

Genes assigned to this bin (1):
- TPR.G33123

Identifier: 17.7.2.1.4
Parent bin: Protein biosynthesis > organelle machinery > plastidial ribosome > large ribosomal subunit proteome
